EMBL GEMs Jannaschia helgolandensis DSM 14858: genome-scale metabolic model of Jannaschia helgolandensis DSM 14858
Built automatically with CarveMe from the RefSeq genome (Machado et al. 2018, PMID 30192979).

The model has 1596 reactions, 1168 metabolites and 778 genes. Metabolites by compartment: cytosol 839, periplasm 177, extracellular space 152.
The model file names no subsystems; reactions are grouped by the subsystem or pathway that their identifiers have in BiGG, VMH, KEGG or MetaCyc, so a group may be only a fragment of its pathway.

Subsystems (reactions, genes):
- Exchange and demand reactions: 151, 0
- Cofactor and Prosthetic Group Biosynthesis: 119, 99
- Cell Envelope Biosynthesis: 116, 46
- Glycerophospholipid metabolism: 108, 19
- Transport, Inner Membrane: 96, 51
- Alternate Carbon Metabolism: 94, 85
- Nucleotide Salvage Pathway: 86, 47
- Transport, Outer Membrane Porin: 71, 4
- Transport: 62, 56
- Membrane Lipid Metabolism: 58, 34
- Inorganic Ion Transport and Metabolism: 42, 33
- Arginine and proline metabolism: 34, 27
- PHAs Metabolism: 24, 2
- Transport, extracellular: 24, 13
- Purine and Pyrimidine Biosynthesis: 22, 20
- Tyrosine, Tryptophan, and Phenylalanine Metabolism: 20, 27
- Valine, leucine, and isoleucine metabolism: 19, 23
- Glycolysis / Gluconeogenesis: 19, 19
- Lysine metabolism: 16, 9
- Transport, Outer Membrane: 16, 7
- Methionine Metabolism: 16, 10
- Reactions with no subsystem: 16, 11
- Oxidative Phosphorylation: 15, 20
- Lipopolysaccharide Biosynthesis / Recycling: 15, 9
- Murein Recycling: 13, 15
- Threonine and Lysine Metabolism: 13, 19
- Pentose phosphate pathway: 13, 11
- Folate Metabolism: 12, 10
- Cysteine Metabolism: 11, 17
- Histidine metabolism: 11, 12
- Murein Biosynthesis: 11, 8
- Pyruvate metabolism: 10, 12
- Membrane Metabolism: 10, 1
- Citric Acid Cycle: 9, 10
- Glycine and Serine Metabolism: 9, 11
- Carbohydrates and related molecules: 8, 6
- 4 hydroxyphenylacetate catabolism: 7, 5
- Amino acids and related molecules: 7, 7
- Tyrosine metabolism: 6, 5
- Nucleotides and nucleic acids: 6, 5
- Aromatic Compounds Degradation, B Ketoadipate pathway: 6, 2
- Lipids: 6, 4
- Galactose metabolism: 5, 2
- Butanoate metabolism: 5, 3
- Nitrogen metabolism: 5, 5
- Polyprenyl Metabolism: 5, 2
- Central Metabolism: 5, 8
- Anaplerotic Reactions: 5, 8
- NAD Metabolism: 5, 4
- Nucleotides: 4, 2
- Alanine and Aspartate Metabolism: 4, 9
- Methylglyoxal Metabolism: 4, 4
- Valine, leucine and isoleucine degradation: 4, 3
- Fatty acid synthesis: 4, 2
- Glutamate metabolism: 4, 6
- Fatty Acid Degradation: 3, 4
- Vitamins and Cofactor Biosynthesis: 3, 3
- Propanoate metabolism: 3, 3
- TCA cycle: 3, 3
- Glycerolipid metabolism: 3, 4
- Sulfur metabolism: 3, 2
- Aromatic Compound degradation: 3, 2
- Other Amino Acid Metabolism: 3, 6
- Pyrimidine catabolism: 3, 2
- Fatty acid activation: 3, 3
- Fructose and mannose metabolism: 3, 3
- Glyoxylate and dicarboxylate metabolism: 3, 6
- Glycine, serine, alanine, and threonine metabolism: 3, 3
- Pentose and glucuronate interconversions: 3, 2
- Coenzymes and prosthetic groups: 3, 2
- Nucleotide Metabolism: 2, 2
- Amino Acid Metabolism: 2, 3
- Redox Metabolism: 2, 2
- Glycine, serine and threonine metabolism: 2, 3
- Alternate Carbon and Nitrogen source, Amines and Polyamines Metabolism: 2, 2
- Glycerolipid Synthesis: 2, 1
- Folate biosynthesis: 2, 1
- Riboflavin metabolism: 2, 3
- Glyoxylate Metabolism: 2, 4
- Glutathione metabolism: 2, 3
- Biomass and maintenance functions: 2, 3
- Respiration: 2, 2
- Benzoate degradation: 1, 1
- Urea cycle and metabolism of amino groups: 1, 1
- Carbohydrate Metabolism: 1, 0
- Purine metabolism (De novo): 1, 2
- IMP Biosynthesis: 1, 2
- Stickland Reaction: 1, 1
- beta-Alanine metabolism: 1, 0
- Fatty Acid Metabolism: 1, 0
- Methane metabolism: 1, 2
- Wood Ljungadhl Pathway: 1, 1
- Phosphate and sulfur: 1, 0
- Membrane bioenergetics: 1, 0
- Glycolysis: 1, 2
- Putative Transporters: 1, 0
- One carbon pool by folate: 1, 1
- Calvin cycle/Pentose phosphate pathway: 1, 1
- Purine metabolism: 1, 1
- Terpenoid backbone biosynthesis: 1, 1
- Fatty acid elongation: 1, 2
- Channel-type facilitator: 1, 6
- Starch and sucrose metabolism: 1, 1
- Inositol phosphate metabolism: 1, 1
- 1 2 Propanediol Catabolism: 1, 1
- Inositol Metabolism: 1, 1
- Energy Metabolism: 1, 1
- Other: 1, 0
- Aromatic Acid Breakdown: 1, 1
- Vitamin B6 metabolism: 1, 2
- Pyridoxine Metabolism: 1, 1
- Secondary transporters: 1, 0
- Cofactor Metabolism: 1, 0
- Alanine, aspartate and glutamate metabolism: 1, 1
- Oxidoreduction of electron transfer metabolites: 1, 1
- SUCC transport: 1, 1
- Lipopolysaccharide biosynthesis: 1, 1
- Cofactor and Prosthetic Group Metabolism: 1, 2
- Pyrimidine metabolism: 1, 1
- Thiamine metabolism: 1, 1
- Tryptophan metabolism: 1, 4
- UREA CYCLE: 1, 3
- Transport, ABC system: 1, 5

Biomass reaction Biomass reaction: 0.000215957 10-Formyltetrahydrofolate + 0.497466 L-Alanine + 0.000215957 S-Adenosyl-L-methionine + 0.286451 L-Arginine + 0.233442 L-Asparagine + 0.233442 L-Aspartate + 52.4155 ATP + 0.00504062 Calcium + 0.00504062 Chloride + 0.000557809 Coenzyme A + 9.68419e-05 Co2+ + 0.129292 CTP + 0.000686609 Cu2+ + 0.0886878 L-Cysteine + 0.0253397 DATP + 0.0261638 DCTP + 0.0261638 DGTP + 0.0253397 DTTP + 0.000215957 Flavin adenine dinucleotide oxidized + 0.00650293 Fe2+ + 0.00756142 Fe3+ + 0.254849 L-Glutamine + 0.254849 L-Glutamate + 0.59329 Glycine + 0.208303 GTP + 47.0666 H2O + 0.0917461 L-Histidine + 0.281354 L-Isoleucine + 0.189029 Potassium + 0.436303 L-Leucine + 0.332324 L-Lysine + 0.148832 L-Methionine + 0.00840103 Magnesium + 0.000215957 5,10-Methylenetetrahydrofolate + 0.000669178 Mn2+ + 9.68419e-05 Menaquinol 8 + 0.00177318 Nicotinamide adenine dinucleotide + 0.000432883 Nicotinamide adenine dinucleotide phosphate + 0.179414 L-Phenylalanine + 0.214074 L-Proline + 0.000215957 Pyridoxal 5'-phosphate + 0.000215957 Riboflavin + 0.208977 L-Serine + 0.004201 Sulfate + 0.000215957 5,6,7,8-Tetrahydrofolate + 0.000215957 Thiamine diphosphate + 0.245675 L-Threonine + 0.0550478 L-Tryptophan + 0.133541 L-Tyrosine + 0.0968419 Undecaprenyl-diphospho-N-acetylmuramoyl-(N-acetylglucosamine)-L-ala-D-glu-meso-2,6-diaminopimeloyl-D-ala-D-ala + 0.139553 UTP + 0.409798 L-Valine + 0.000330231 Zinc => 52.2462 ADP + 52.2462 H+ + 52.242 Phosphate + 0.749462 Diphosphate